AMP biosynthesis via de novo pathway in Microcella alkalica

Class: Purine metabolism. Proteins placed by automatic annotation (unreviewed entries).

Sub-pathway: AMP from IMP
Step 1 of 2: adenylosuccinate synthase (EC 6.3.4.4). Genes: purA (FHX53_002032, A0A839EFQ3)
  IMP + L-aspartate + GTP = N(6)-(1,2-dicarboxyethyl)-AMP + GDP + phosphate + 2 H(+) [RHEA:15753]
